MapMan bin: Lipid metabolism > phytosterol biosynthesis > phytosterol C4-demethylation complex
Species: Triticum dicoccoides
Database: MapMan bin assignment (PLAZA 5.0)
Identifier: 5.5.2
Parent bin: Lipid metabolism > phytosterol biosynthesis
Child terms with annotated genes: Lipid metabolism > phytosterol biosynthesis > phytosterol C4-demethylation complex > methylsterol monooxygenase component SMO1 (6); Lipid metabolism > phytosterol biosynthesis > phytosterol C4-demethylation complex > methylsterol monooxygenase component SMO2 (2); Lipid metabolism > phytosterol biosynthesis > phytosterol C4-demethylation complex > 3-beta hydroxysteroid dehydrogenase component CSD (8); Lipid metabolism > phytosterol biosynthesis > phytosterol C4-demethylation complex > sterone ketoreductase component SKR (11); Lipid metabolism > phytosterol biosynthesis > phytosterol C4-demethylation complex > scaffold protein component ERG28 (4)

Lipid metabolism > phytosterol biosynthesis > phytosterol C4-demethylation complex > methylsterol monooxygenase component SMO1 (6):
LOC119274638, LOC119338387, TRIDC4AG034800, TRIDC4BG015120, TRIDC5AG059970, TRIDC5AG071730

Lipid metabolism > phytosterol biosynthesis > phytosterol C4-demethylation complex > methylsterol monooxygenase component SMO2 (2):
LOC119286129, LOC119295701

Lipid metabolism > phytosterol biosynthesis > phytosterol C4-demethylation complex > 3-beta hydroxysteroid dehydrogenase component CSD (8):
LOC119304981 LOC119311150 TRIDC4AG023710 TRIDC5AG000750 TRIDC5AG045170 TRIDC6BG027290 TRIDC7AG075140 TRIDC7BG071600

Lipid metabolism > phytosterol biosynthesis > phytosterol C4-demethylation complex > sterone ketoreductase component SKR (11):
- LOC119274535 (NADPH-dependent aldehyde reductase-like protein, chloroplastic)
- LOC119281995 (NADPH-dependent aldehyde reductase-like protein, chloroplastic)
- LOC119290818 (NADPH-dependent aldehyde reductase-like protein, chloroplastic)
- TRIDC1BG057440
- TRIDC1BG064080
- TRIDC3AG003780
- TRIDC3AG069700
- TRIDC5AG056500
- TRIDC5AG070530
- TRIDC5BG060560
- TRIDC7AG018430

Lipid metabolism > phytosterol biosynthesis > phytosterol C4-demethylation complex > scaffold protein component ERG28 (4):
- TRIDC2BG055080
- LOC119355645 (ergosterol biosynthetic protein 28-like)
- LOC119317040 (ergosterol biosynthetic protein 28-like)
- TRIDC6BG039740
